A KEGG organism pathway
Organism: Uruburuella testudinis (Prokaryotes > Bacteria > Betaproteobacteria > Uruburuella)
Genes are placed on KEGG's reference pathway by orthology. The organism may not use every step.
Only part of this genome's gene assignments is listed here.

[Reaction sequence 1]
Step 1: Pyruvate + Thiamin diphosphate => 2-(alpha-Hydroxyethyl)thiamine diphosphate. Pyruvate + Thiamin diphosphate <=> 2-(alpha-Hydroxyethyl)thiamine diphosphate + CO2 (R00014, EC 1.2.4.1). Catalysed by pyruvate dehydrogenase E1 component: aceE (LVJ83_07770).
Step 2: 2-(alpha-Hydroxyethyl)thiamine diphosphate + Enzyme N6-(lipoyl)lysine <=> [Dihydrolipoyllysine-residue acetyltransferase] S-acetyldihydrolipoyllysine + Thiamin diphosphate (R03270, EC 1.2.4.1). Catalysed by pyruvate dehydrogenase E1 component: aceE.
Step 3: [Dihydrolipoyllysine-residue acetyltransferase] S-acetyldihydrolipoyllysine => Acetyl-CoA + Enzyme N6-(dihydrolipoyl)lysine. Acetyl-CoA + Enzyme N6-(dihydrolipoyl)lysine <=> CoA + [Dihydrolipoyllysine-residue acetyltransferase] S-acetyldihydrolipoyllysine (R02569, EC 2.3.1.12). Catalysed by pyruvate dehydrogenase E2 component (dihydrolipoyllysine-residue acetyltransferase): aceF (LVJ83_07765).
* Alternative to steps 1-3: Pyruvate => Acetyl-CoA. Pyruvate + CoA + NAD+ <=> Acetyl-CoA + CO2 + NADH + H+ (R00209, EC 1.2.1.104). Catalysed by pyruvate dehydrogenase E1 component: aceE; dihydrolipoyl dehydrogenase: LVJ83_03805, lpdA (LVJ83_05150), lpdA (LVJ83_07760); pyruvate dehydrogenase E2 component (dihydrolipoyllysine-residue acetyltransferase): aceF.
Step 4: Enzyme N6-(dihydrolipoyl)lysine <=> Enzyme N6-(lipoyl)lysine. Enzyme N6-(dihydrolipoyl)lysine + NAD+ <=> Enzyme N6-(lipoyl)lysine + NADH + H+ (R07618, EC 1.8.1.4). Catalysed by dihydrolipoyl dehydrogenase: LVJ83_03805, lpdA.

[Reaction sequence 2]
Step 1: Octanoyl-[acp] => [Lipoyl-carrier protein E2]-N6-octanoyl-L-lysine. Octanoyl-[acp] + Lipoyl-carrier protein E2 <=> [Lipoyl-carrier protein E2]-N6-octanoyl-L-lysine + Acyl-carrier protein (R12427, EC 2.3.1.181). Catalysed by lipoyl(octanoyl) transferase: lipB (LVJ83_06615).
Step 2: [Lipoyl-carrier protein E2]-N6-octanoyl-L-lysine => Enzyme N6-(dihydrolipoyl)lysine. [Lipoyl-carrier protein E2]-N6-octanoyl-L-lysine + [Fe-S] cluster scaffold protein carrying a [4Fe-4S]2+ cluster + 2 S-Adenosyl-L-methionine + 2 Reduced [2Fe-2S] ferredoxin + 8 H+ <=> Enzyme N6-(dihydrolipoyl)lysine + [Fe-S] cluster scaffold protein + 2 Hydrogen sulfide + 4 Fe2+ + 2 L-Methionine + 2 5'-Deoxyadenosine + 2 Oxidized [2Fe-2S] ferredoxin (R12423, EC 2.8.1.8). Catalysed by lipoyl synthase: lipA (LVJ83_06610).
Step 3: From the substrate of step 1: Octanoyl-[acp] => [Glycine cleavage system H]-N6-octanoyl-L-lysine. Octanoyl-[acp] + Glycine cleavage system H <=> [Glycine cleavage system H]-N6-octanoyl-L-lysine + Acyl-carrier protein (R12428, EC 2.3.1.181). Catalysed by lipoyl(octanoyl) transferase: lipB.
Step 4: [Glycine cleavage system H]-N6-octanoyl-L-lysine => Dihydrolipoylprotein. [Glycine cleavage system H]-N6-octanoyl-L-lysine + [Fe-S] cluster scaffold protein carrying a [4Fe-4S]2+ cluster + 2 S-Adenosyl-L-methionine + 2 Reduced [2Fe-2S] ferredoxin + 8 H+ <=> Dihydrolipoylprotein + [Fe-S] cluster scaffold protein + 2 Hydrogen sulfide + 4 Fe2+ + 2 L-Methionine + 2 5'-Deoxyadenosine + 2 Oxidized [2Fe-2S] ferredoxin (R12424, EC 2.8.1.8). Catalysed by lipoyl synthase: lipA.

[Reaction sequence 3]
Step 1: Glycine + Lipoylprotein <=> [Protein]-S8-aminomethyldihydrolipoyllysine + CO2 (R03425, EC 1.4.4.2). Catalysed by glycine cleavage system P protein (glycine dehydrogenase): gcvP (LVJ83_11170).
Step 2: [Protein]-S8-aminomethyldihydrolipoyllysine + Tetrahydrofolate <=> Dihydrolipoylprotein + 5,10-Methylenetetrahydrofolate + Ammonia (R04125, EC 2.1.2.10). Catalysed by glycine cleavage system T protein (aminomethyltransferase): gcvT (LVJ83_11205).
Step 3: Dihydrolipoylprotein <=> Lipoylprotein. Dihydrolipoylprotein + NAD+ <=> Lipoylprotein + NADH + H+ (R03815, EC 1.8.1.4). Catalysed by dihydrolipoyl dehydrogenase: LVJ83_03805, lpdA.
Step 4: From the substrate of step 2: Glycine + Tetrahydrofolate => Ammonia + 5,10-Methylenetetrahydrofolate. Glycine + Tetrahydrofolate + NAD+ <=> 5,10-Methylenetetrahydrofolate + Ammonia + CO2 + NADH + H+ (R01221, EC 1.4.1.27). Catalysed by glycine cleavage system P protein (glycine dehydrogenase): gcvP; dihydrolipoyl dehydrogenase: LVJ83_03805, lpdA; glycine cleavage system T protein (aminomethyltransferase): gcvT; glycine cleavage system H protein: gcvH (LVJ83_11195).

[Further reactions]
* 2-Oxoglutarate + Thiamin diphosphate => 3-Carboxy-1-hydroxypropyl-ThPP. 2-Oxoglutarate + Thiamin diphosphate <=> 3-Carboxy-1-hydroxypropyl-ThPP + CO2 (R00621, EC 1.2.4.2). Catalysed by 2-oxoglutarate dehydrogenase E1 component: LVJ83_05135.
* 3-Carboxy-1-hydroxypropyl-ThPP + Enzyme N6-(lipoyl)lysine <=> [Dihydrolipoyllysine-residue succinyltransferase] S-succinyldihydrolipoyllysine + Thiamin diphosphate (R03316, EC 1.2.4.2). Catalysed by 2-oxoglutarate dehydrogenase E1 component: LVJ83_05135.
* [Dihydrolipoyllysine-residue succinyltransferase] S-glutaryldihydrolipoyllysine => Enzyme N6-(dihydrolipoyl)lysine + Glutaryl-CoA. Glutaryl-CoA + Enzyme N6-(dihydrolipoyl)lysine <=> CoA + [Dihydrolipoyllysine-residue succinyltransferase] S-glutaryldihydrolipoyllysine (R02571, EC 2.3.1.61). Catalysed by 2-oxoglutarate dehydrogenase E2 component (dihydrolipoamide succinyltransferase): odhB (LVJ83_05140).
* [Dihydrolipoyllysine-residue succinyltransferase] S-succinyldihydrolipoyllysine => Succinyl-CoA + Enzyme N6-(dihydrolipoyl)lysine. Succinyl-CoA + Enzyme N6-(dihydrolipoyl)lysine <=> CoA + [Dihydrolipoyllysine-residue succinyltransferase] S-succinyldihydrolipoyllysine (R02570, EC 2.3.1.61). Catalysed by 2-oxoglutarate dehydrogenase E2 component (dihydrolipoamide succinyltransferase): odhB.

Name of this pathway: Lipoic acid metabolism - Uruburuella testudinis
KEGG pathway ute00785
Class: Metabolism > Metabolism of cofactors and vitamins

[Modules complete in this genome]
* Glycine cleavage system (M00621)
* Pyruvate oxidation, pyruvate => acetyl-CoA (M00307)
* Lipoic acid biosynthesis, plants and bacteria, octanoyl-ACP => dihydrolipoyl-E2/H (M00881)
